LGR4
Organism: Equus caballus

Ligands in cell-cell communication lists:
- NDP: listed by ConnectomeDB2025; inferred from the human pair; PMID 23444378
- NID2: listed by ConnectomeDB2025; inferred from the human pair; PMID 36354004
- RSPO1: listed by ConnectomeDB2025; inferred from the human pair; PMID 21693646, 21727895
- RSPO2: listed by ConnectomeDB2025; inferred from the human pair; PMID 21693646, 21727895
- RSPO3: listed by ConnectomeDB2025; inferred from the human pair; PMID 21693646, 21727895
- RSPO4: listed by ConnectomeDB2025; inferred from the human pair; PMID 21693646, 21727895
- TNFSF11: listed by ConnectomeDB2025; inferred from the human pair; PMID 27064449